A KEGG organism pathway
Organism: Echinops telfairi (small Madagascar hedgehog) (Eukaryotes > Animals > Mammals > other Eutheria)
Genes are placed on KEGG's reference pathway by orthology. The organism may not use every step.

Interactions and regulation (reference wiring, genes placed by orthology)
- Key: -> activation, -| inhibition, => induced expression, =| repressed expression, --- binding, -+- dissociation, ..> indirect effect, -/- lost interaction, ... state change.
- IL25 -> the complex of IL17RA + IL17RB
- the complex of IL17RA + IL17RB -> TRADD; the complex of TRAF6 + TRAF3IP2
- the complex of TRAF6 + TRAF3IP2 -> NFKB1/RELA; FOS group (FOS, FOSB, JUN, JUND, FOSL1) (indirect effect)
- FOS group => IL4; IL5; CCL17; 101662451 [CCL11]
- NFKB1/RELA => IL4; IL5; CCL17; 101662451 [CCL11]
- TRAF3IP2 -> IL17A; IL17RA
- IL17A -> the complex of IL17RA + IL17RC
- the complex of IL17RA + IL17RC -> MAPK3/MAPK1; GSK3B (indirect effect)
- the complex of IL17RA + IL17RC --- TRAF3IP2
- TRAF3IP2 -> the complex of TRAF5 + TRAF2
- TRAF3IP2 -> TRAF6 (ubiquitination)
- TRAF6 -> the complex of MAP3K7 + TAB3 + TAB2
- TRAF6 -> MAPK11 group (MAPK11, MAPK12, MAPK14, MAPK13, MAPK8, MAPK9, MAPK10, MAPK3, MAPK1, MAPK4, MAPK6, MAPK7, MAPK15) (indirect effect)
- the complex of MAP3K7 + TAB3 + TAB2 -> the complex of IKBKB + CHUK + IKBKG (phosphorylation)
- the complex of IKBKB + CHUK + IKBKG phosphorylates NFKBIA
- MAPK11 group -> FOS group
- FOS group => 101647727 [CXCL1_2_3]/101648039 [CXCL1_2_3]; 101638057 [CXCL5_6]; CXCL8; CXCL10; 101641002 [CCL2]/101662141 [CCL2]; IL6/123522712 [IL6]; TNF; PTGS2; CSF3; MUC5AC/MUC5B; 101657084 [S100A7]; S100A8; S100A9; LCN2; 101656920 [MMP1]/101657534 [MMP1]; 101656613 [MMP3]/101657229 [MMP3]; MMP9; MMP13/101654942 [MMP13]
- the complex of TRAF5 + TRAF2 -> ELAVL1
- the complex of TRAF5 + TRAF2 -| SRSF1
- TRAF3 -| the complex of IL17RA + IL17RC
- the complex of TNFAIP3 + ANAPC5 -| TRAF6
- the complex of TNFAIP3 + ANAPC5 --- the complex of IL17RA + IL17RC
- TBK1 -| TRAF3IP2 (phosphorylation)
- NFKB1/RELA => 101647727 [CXCL1_2_3]/101648039 [CXCL1_2_3]; 101638057 [CXCL5_6]; CXCL8; CXCL10; 101641002 [CCL2]/101662141 [CCL2]; IL6/123522712 [IL6]; TNF; PTGS2; CSF3; MUC5AC/MUC5B; 101657084 [S100A7]; S100A8; S100A9; LCN2; 101656920 [MMP1]/101657534 [MMP1]; 101656613 [MMP3]/101657229 [MMP3]; MMP9; MMP13/101654942 [MMP13]
- NFKB1/RELA -+- NFKBIA
- IL17F -> the complex of IL17RA + IL17RC
- TRAF4 -| TRAF3IP2
- IKBKE -> TRAF3IP2 (phosphorylation)
- USP25 -| TRAF6; the complex of TRAF5 + TRAF2
- IL17C -> the complex of IL17RA + IL17RE
- the complex of IL17RA + IL17RE -> the complex of TRAF6 + TRAF3IP2
- the complex of TRAF6 + TRAF3IP2 -> NFKB1/RELA; FOS group (indirect effect)
- FOS group => IL1B; IFNG
- NFKB1/RELA => IL1B; IFNG
- IL17B -> IL17RB
- IL17RB -> the complex of TRAF6 + TRAF3IP2
- the complex of TRAF6 + TRAF3IP2 -> NFKB1/RELA; FOS group (indirect effect)

Genes
- 101656920: interstitial collagenase [K01388; EC 3.4.24.7]
- 101657534: interstitial collagenase-like [K01388; EC 3.4.24.7]
- 101656613: stromelysin-1 [K01394; EC 3.4.24.17]
- 101657229: stromelysin-2 [K01394; EC 3.4.24.17]
- MMP9 (101662935): matrix metalloproteinase-9 [K01403; EC 3.4.24.35]
- CASP3 (101643856): caspase-3 isoform X1 [K02187; EC 3.4.22.56]
- NFKB1 (101662652): nuclear factor NF-kappa-B p105 subunit isoform X1 [K02580]
- GSK3B (101657537): glycogen synthase kinase-3 beta isoform X1 [K03083; EC 2.7.11.26]
- TNF (101654642): tumor necrosis factor [K03156]
- TRADD (101643813): tumor necrosis factor receptor type 1-associated DEATH domain protein isoform X3 [K03171]
- TRAF2 (101643556): TNF receptor-associated factor 2 [K03173; EC 2.3.2.27]
- TRAF3 (101663779): TNF receptor-associated factor 3 isoform X1 [K03174]
- TRAF6 (101658809): TNF receptor-associated factor 6 [K03175; EC 2.3.2.27]
- ANAPC5 (101660578): anaphase-promoting complex subunit 5 [K03352]
- HSP90AA1 (101639274): heat shock protein HSP 90-alpha [K04079]
- HSP90AB1 (101649746): heat shock protein HSP 90-beta [K04079]
- 101650153: LOW QUALITY PROTEIN: heat shock protein HSP 90-beta-like [K04079]
- MAPK3 (101648971): mitogen-activated protein kinase 3 [K04371; EC 2.7.11.24]
- MAPK1 (101661786): mitogen-activated protein kinase 1 [K04371; EC 2.7.11.24]
- FOS (101656124): proto-oncogene c-Fos [K04379]
- CASP8 (101638051): caspase-8 [K04398; EC 3.4.22.61]
- TAB2 (101642439): TGF-beta-activated kinase 1 and MAP3K7-binding protein 2 [K04404]
- MAP3K7 (101647452): mitogen-activated protein kinase kinase kinase 7 isoform X1 [K04427; EC 2.7.11.25]
- MAPK8 (101645489): mitogen-activated protein kinase 8 isoform X1 [K04440; EC 2.7.11.24]
- MAPK9 (101653598): mitogen-activated protein kinase 9 isoform X1 [K04440; EC 2.7.11.24]
- MAPK10 (101654493): mitogen-activated protein kinase 10 isoform X1 [K04440; EC 2.7.11.24]
- MAPK11 (101653430): mitogen-activated protein kinase 11 [K04441; EC 2.7.11.24]
- MAPK12 (101653940): mitogen-activated protein kinase 12 isoform X1 [K04441; EC 2.7.11.24]
- MAPK14 (101656204): mitogen-activated protein kinase 14 isoform X1 [K04441; EC 2.7.11.24]
- MAPK13 (101657745): mitogen-activated protein kinase 13 [K04441; EC 2.7.11.24]
- JUN (101656959): transcription factor AP-1 [K04448]
- JUND (101652397): transcription factor jun-D [K04449]
- MAPK7 (101654790): mitogen-activated protein kinase 7 [K04464; EC 2.7.11.24]
- CHUK (101649582): inhibitor of nuclear factor kappa-B kinase subunit alpha [K04467; EC 2.7.11.10]
- FOSL1 (101642188): fos-related antigen 1 isoform X1 [K04502]
- IL1B (101639333): interleukin-1 beta [K04519]
- IFNG (101644328): interferon gamma [K04687]
- NFKBIA (101656238): NF-kappa-B inhibitor alpha [K04734]
- RELA (101663870): transcription factor p65 [K04735]
- IL17RA (101661739): interleukin-17 receptor A [K05164]
- IL17RB (101650709): interleukin-17 receptor B [K05165]
- IL17RC (101651757): interleukin-17 receptor C [K05166]
- IL17RE (101652069): interleukin-17 receptor E [K05168]
- IL6 (101644240): interleukin-6 [K05405]
- 123522712: interleukin 6 [K05405]
- TBK1 (101649686): serine/threonine-protein kinase TBK1 [K05410; EC 2.7.11.10]
- CSF3 (101649734): granulocyte colony-stimulating factor [K05423]
- IL5 (101660295): interleukin-5 [K05428]
- IL4 (101653709): interleukin-4 [K05430]
- IL17A (101659356): interleukin-17A [K05489]
- IL17B (101647885): interleukin-17B [K05490]
- IL17C (101658470): interleukin-17C [K05491]
- IL17D (101653828): interleukin-17D [K05492]
- IL25 (101660515): interleukin-25 [K05493]
- IL17F (101659041): interleukin-17F [K05494]
- 101647727: C-X-C motif chemokine 1/2/3 [K05505]
- 101648039: C-X-C motif chemokine 1/2/3 [K05505]
- 101638057: C-X-C motif chemokine 5/6 [K05506]
- MAPK4 (101647090): mitogen-activated protein kinase 4 isoform X1 [K06855; EC 2.7.11.24]
- MAPK6 (101659852): mitogen-activated protein kinase 6 [K06855; EC 2.7.11.24]
- IKBKB (101657011): inhibitor of nuclear factor kappa-B kinase subunit beta [K07209; EC 2.7.11.10]
- IKBKG (101648136): NF-kappa-B essential modulator isoform X1 [K07210]
- IKBKE (101647812): inhibitor of nuclear factor kappa-B kinase subunit epsilon isoform X1 [K07211; EC 2.7.11.10]
- 101654942: matrix metalloproteinase-13 (collagenase 3) [K07994; EC 3.4.24.-]
- MMP13 (101655679): matrix metalloproteinase-13 (collagenase 3) [K07994; EC 3.4.24.-]
- FOSB (101660902): protein fosB isoform X2 [K09029]
- HSP90B1 (101642841): endoplasmin [K09487]
- 101656459: LOW QUALITY PROTEIN: endoplasmin-like [K09487]
- TRAF4 (101653562): TNF receptor-associated factor 4 [K09848]
- TRAF5 (101655200): TNF receptor-associated factor 5 [K09849]
- CXCL8 (101664548): interleukin-8 [K10030]
- USP25 (101658384): ubiquitin carboxyl-terminal hydrolase 25 isoform X2 [K11849; EC 3.4.19.12]
- TNFAIP3 (101651870): tumor necrosis factor alpha-induced protein 3 [K11859; EC 3.4.19.12]
- PTGS2 (101653785): prostaglandin G/H synthase 2 [K11987; EC 1.14.99.1]
- CXCL10 (101640576): C-X-C motif chemokine 10 [K12671]
- TAB3 (101640111): TGF-beta-activated kinase 1 and MAP3K7-binding protein 3 [K12793]
- SRSF1 (101652301): serine/arginine-rich splicing factor 1 [K12890]
- ELAVL1 (101653641): ELAV-like protein 1 isoform X1 [K13088]
- MUC5AC (101651141): mucin-5 [K13908]
- MUC5B (105979890): mucin-5 [K13908]
- 101641002: C-C motif chemokine 2 [K14624]
- 101662141: C-C motif chemokine 2 [K14624]
- 101662451: C-C motif chemokine 11 [K16597]
- MAPK15 (101658840): mitogen-activated protein kinase 15 [K19603; EC 2.7.11.24]
- CCL17 (101656998): C-C motif chemokine 17 [K21083]
- TRAF3IP2 (101664011): E3 ubiquitin ligase TRAF3IP2 isoform X1 [K21124]
- 101657084: protein S100-A7 [K21126]
- S100A8 (101645823): protein S100-A8 [K21127]
- S100A9 (101649583): protein S100-A9 [K21128]
- LCN2 (101642807): lipocalin 2 [K21129]

This pathway is IL-17 signaling pathway - Echinops telfairi (small Madagascar hedgehog).
KEGG pathway etf04657
Class: Organismal Systems > Immune system

The interleukin 17 (IL-17) family, a subset of cytokines consisting of IL-17A-F, plays crucial roles in both acute and chronic inflammatory responses. IL-17A, the hallmark cytokine of the newly defined T helper 17 (TH17) cell subset, has important roles in protecting the host against extracellular pathogens, but also promotes inflammatory pathology in autoimmune disease, whereas IL-17F is mainly involved in mucosal host defense mechanisms. IL-17E (IL-25) is an amplifier of Th2 immune responses. IL-17C has biological functions similar to those of IL-17A. The functions of IL-17B and IL-17D remain largely elusive. The IL-17 family signals via their correspondent receptors and activates downstream pathways that include NF-kappaB, MAPKs and C/EBPs to induce the expression of antimicrobial peptides, cytokines and chemokines. The receptor proximal adaptor Act1 (an NF-kappaB activator 1) is considered as the master mediator in IL-17A signaling. It is likely that Act1 is a common signal adaptor also shared by other members mediated signalings in this family.
